TCA cycle in Streptomyces varsoviensis NRRL ISP 5346
Subsystem of EMBL GEMs Streptomyces varsoviensis NRRL ISP 5346, a genome-scale metabolic model of Streptomyces varsoviensis NRRL ISP 5346. It holds 4 reactions and 3 genes.
The model file names no subsystems; reactions are grouped by the subsystem or pathway that their identifiers have in BiGG, VMH, KEGG or MetaCyc, so a group may be only a fragment of its pathway.

reaction | equation | compartment | EC | gene rule | PMID
OOR3r: 2-oxoglutarate synthase (rev) | 2-Oxoglutarate + CoA + H+ + Oxidized ferredoxin -> CO2 + Succinyl-CoA + Reduced ferredoxin | cytosol | 1.2.7.3 | - | -
PC: Pyruvate carboxylase | ATP + Bicarbonate + Pyruvate -> ADP + H+ + Oxaloacetate + Phosphate | cytosol | 6.4.1.1 | WP_030884303.1 | -
PDHcr: Pyruvate dehydrogenase (dihydrolipoamide dehydrogenase) reversible | NAD+ + Dihydrolipoamide -> H+ + NADH + Lipoamide | cytosol | 1.8.1.4 | WP_030893271.1 and WP_048831504.1 | -
AKGDa: Oxoglutarate dehydrogenase (lipoamide) | 2-Oxoglutarate + H+ + Lipoamide <-> CO2 + S Succinyldihydrolipoamide | cytosol | 1.2.4.2 | - | -